One subsystem of Gut microbiome atlas model msp_0580, a genome-scale metabolic model of unclassified Fusobacterium (metagenomic species pangenome msp_0580): 8 reactions.
The model file names no subsystems; reactions are grouped by the subsystem or pathway that their identifiers have in BiGG, VMH, KEGG or MetaCyc, so a group may be only a fragment of its pathway.

1. acetaldehyde:NAD+ oxidoreductase (CoA-acetylating), EC 1.2.1.10
   NAD + CoA + Acetaldehyde → NADH + Acetyl-CoA + H+  (cytosol)

2. L-Phenylalanine:2-oxoglutarate aminotransferase, EC 2.6.1.1, 2.6.1.1, 2.6.1.9, 2.6.1.5, 2.6.1.57, 2.6.1.58, 2.6.1.9
   2-Oxoglutarate + L-Phenylalanine ⇌ L-Glutamate + Phenylpyruvate  (cytosol)

3. N-Benzoylglycine amidohydrolase, EC 3.5.1.32
   H2O + Hippurate ⇌ Glycine + Benzoate  (cytosol)

4. S-Adenosyl-L-methionine:caffeoyl-CoA 3-O-methyltransferase, EC 2.1.1.104
   S-Adenosyl-L-methionine + Caffeoyl-CoA → S-Adenosyl-homocysteine + H+ + Feruloyl-CoA  (cytosol)

5. Phenylpropanoate:NAD+ delta2-oxidoreductase, EC 1.3.1.31
   NADH + H+ + (E)-Cinnamate → NAD + Phenylpropanoate  (cytosol)

6. 2-phenylacetamide amidohydrolase, EC 3.5.1.4
   H2O + H+ + 2-Phenylacetamide ⇌ NH3 + PACT  (cytosol)

7. (S)-3-hydroxyacyl-CoA:NAD+ oxidoreductase, EC 1.1.1.35
   NADH + H+ + 3-Oxoadipyl-CoA → NAD + (3S)-3-Hydroxyadipyl-CoA  (cytosol)

8. (3S)-3-hydroxyacyl-CoA hydro-lyase, EC 4.2.1.17
   H2O + 5-Carboxy-2-pentenoyl-CoA → (3S)-3-Hydroxyadipyl-CoA  (cytosol)

Subsystem: Phenylalanine metabolism